MapMan bin: RNA processing > RNA export > receptor-mediated nuclear transport > cargo adapter protein activities > trimethylguanosine-capped RNA import adaptor (Snurportin)
Species: Glycine max
Database: MapMan bin assignment (MapMan store resource 533)
Identifier: 16.3.1.2.1
Parent bin: RNA processing > RNA export > receptor-mediated nuclear transport > cargo adapter protein activities

Genes assigned to this bin (2):
- LOC100786485 (snurportin-1)
- LOC100801927 (snurportin-1)
